Glutathione metabolism in Diaporthe ampelina

Class: Sulfur metabolism. Proteins placed by automatic annotation (unreviewed entries).

Member: glutathione gamma-glutamate hydrolase (EC 3.4.19.13); gamma-glutamyltransferase (EC 2.3.2.2). Genes: UCDDA912_g06036 (A0A0G2I1N9)
  an S-substituted glutathione + H2O = an S-substituted L-cysteinylglycine + L-glutamate [RHEA:59468]
  glutathione + H2O = L-cysteinylglycine + L-glutamate [RHEA:28807]
  an N-terminal (5-L-glutamyl)-[peptide] + an alpha-amino acid = 5-L-glutamyl amino acid + an N-terminal L-alpha-aminoacyl-[peptide] [RHEA:23904]
